A KEGG organism pathway
Organism: Chloracidobacterium validum (Prokaryotes > Bacteria > Acidobacteriota > Chloracidobacterium)
Genes are placed on KEGG's reference pathway by orthology. The organism may not use every step.

Reaction sequence 1
Step 1: GDP-mannose => GDP-4-dehydro-6-deoxy-D-mannose. GDP-mannose <=> GDP-4-dehydro-6-deoxy-D-mannose + H2O (R00888, EC 4.2.1.47). Catalysed by GDPmannose 4,6-dehydratase: gmd (J8C06_11020).
Step 2: GDP-4-dehydro-6-deoxy-D-mannose => GDP-L-fucose. GDP-L-fucose + NADP+ <=> GDP-4-dehydro-6-deoxy-D-mannose + NADPH + H+ (R05692, EC 1.1.1.271). Catalysed by GDP-L-fucose synthase: J8C06_11025.

Further reactions
* D-Mannose 1-phosphate => GDP-mannose. GTP + D-Mannose 1-phosphate <=> Diphosphate + GDP-mannose (R00885, EC 2.7.7.13). Catalysed by mannose-1-phosphate guanylyltransferase: J8C06_05435, J8C06_07615.
* D-Fructose 6-phosphate => D-Fructose 1,6-bisphosphate. ATP + D-Fructose 6-phosphate <=> ADP + D-Fructose 1,6-bisphosphate (R00756, EC 2.7.1.11). Catalysed by 6-phosphofructokinase 1: J8C06_12270; ATP-dependent phosphofructokinase / diphosphate-dependent phosphofructokinase: J8C06_02370.
* D-Fructose 1,6-bisphosphate => D-Fructose 6-phosphate. D-Fructose 1,6-bisphosphate + H2O <=> D-Fructose 6-phosphate + Orthophosphate (R00762, EC 3.1.3.11). Catalysed by fructose-1,6-bisphosphatase II / sedoheptulose-1,7-bisphosphatase: glpX (J8C06_05550).
* D-Fructose 6-phosphate <=> D-Fructose 1,6-bisphosphate. Diphosphate + D-Fructose 6-phosphate <=> Orthophosphate + D-Fructose 1,6-bisphosphate (R00764, EC 2.7.1.90). Catalysed by ATP-dependent phosphofructokinase / diphosphate-dependent phosphofructokinase: J8C06_02370.
* D-Fructose 1,6-bisphosphate <=> D-Glyceraldehyde 3-phosphate. D-Fructose 1,6-bisphosphate <=> Glycerone phosphate + D-Glyceraldehyde 3-phosphate (R01068, EC 4.1.2.13). Catalysed by fructose-bisphosphate aldolase, class I: J8C06_07180.
* D-Glyceraldehyde 3-phosphate <=> Glycerone phosphate (R01015, EC 5.3.1.1). Catalysed by triosephosphate isomerase (TIM): J8C06_10645.
* D-Fructose 1-phosphate <=> Glycerone phosphate + D-Glyceraldehyde (R02568, EC 4.1.2.13). Catalysed by fructose-bisphosphate aldolase, class I: J8C06_07180.
* D-Mannose => D-Mannose 6-phosphate. Protein N(pi)-phospho-L-histidine + D-Mannose <=> Protein histidine + D-Mannose 6-phosphate (R02630, EC 2.7.1.191). Catalysed by mannose PTS system EIIA component: J8C06_00960.
* D-Sorbitol <=> D-Fructose. D-Sorbitol + NAD+ <=> D-Fructose + NADH + H+ (R00875, EC 1.1.1.14). Catalysed by L-iditol 2-dehydrogenase: J8C06_05035, J8C06_06745.
* D-Allose 6-phosphate <=> D-Allulose 6-phosphate (R09030, EC 5.3.1.6). Catalysed by ribose 5-phosphate isomerase B: rpiB (J8C06_05210).

The pathway described above: Fructose and mannose metabolism - Chloracidobacterium validum
KEGG pathway cvl00051
Class: Metabolism > Carbohydrate metabolism

Modules complete in this genome
* GDP-L-Fuc biosynthesis, GDP-Man => GDP-L-Fuc (M01016)
